# Biosynthesis of various siderophores - Pseudomonas silvicola
KEGG pathway psiv00975
Organism: Pseudomonas silvicola (Prokaryotes > Bacteria > other Gammaproteobacteria > Pseudomonas)
Genes are placed on KEGG's reference pathway by orthology. The organism may not use every step.
Only part of this genome's gene assignments is listed here.
Class: Metabolism > Biosynthesis of other secondary metabolites

## Reactions
Links L-Aspartate 4-semialdehyde and L-2,4-Diaminobutanoate. L-Glutamate + L-Aspartate 4-semialdehyde <=> 2-Oxoglutarate + L-2,4-Diaminobutanoate (R06977, EC 2.6.1.76). Catalysed by diaminobutyrate-2-oxoglutarate transaminase: LZ023_26375.
